Organism: Malus domestica
Source: MapMan bin assignment (PLAZA 5.0)

Genes assigned to this bin (1):
- MD04G1048800

MapMan bin: Cell cycle organisation > organellar DNA replication > RNA primer removal > mitochondrial RNA exonuclease
Identifier: 13.5.6.2
Parent bin: Cell cycle organisation > organellar DNA replication > RNA primer removal
